# Lipid metabolism > phytosterol biosynthesis > phytosterol glycosylation

Organism: Triticum turgidum
Source: MapMan bin assignment (PLAZA 5.0)

Lipid metabolism > phytosterol biosynthesis > phytosterol glycosylation > UDP-glucose:sterol glucosyltransferase (4):
TRITD3Av1G218070, TRITD2Bv1G003590, TRITD2Av1G003040, TRITD3Bv1G212900

Identifier: 5.5.3
Parent bin: Lipid metabolism > phytosterol biosynthesis
Child terms with annotated genes: Lipid metabolism > phytosterol biosynthesis > phytosterol glycosylation > UDP-glucose:sterol glucosyltransferase (4)
